Proline biosynthesis in Pseudothermotoga lettingae TMO

Genome GCF_000017865.1 (Thermotogota); 1 of 4 orthologous groups present.

- ProC, Pyrroline-5-carboxylate reductase (COG0345; EC 1.5.1.2): TLET_RS09620 (WP_012003903.1, 264 aa)
Not found in this genome: ProB (COG0263), ProA (COG0014), OCDMu (COG2423)
